Organism: Henningerozyma blattae CBS 6284. Proteins placed by automatic annotation (unreviewed entries).

Member: thymidylate synthase (EC 2.1.1.45). Genes: TBLA0E00860 (TBLA_0E00860, I2H445)
  dUMP + (6R)-5,10-methylene-5,6,7,8-tetrahydrofolate = 7,8-dihydrofolate + dTMP [RHEA:12104]

Pathway: dTTP biosynthesis (pyrimidine metabolism) in Henningerozyma blattae CBS 6284.
